Organism: Solanum melongena
Source: PlantRegMap
Method: promoter scan with the factor's binding motif, no further support

Genes with the motif in their promoter (617):
Sme2.5_00002.1_g00007.1, Sme2.5_00011.1_g00007.1, Sme2.5_00013.1_g00021.1, Sme2.5_00021.1_g00007.1, Sme2.5_00024.1_g00025.1, Sme2.5_00036.1_g00016.1, Sme2.5_00040.1_g00014.1, Sme2.5_00041.1_g00001.1, Sme2.5_00045.1_g00028.1, Sme2.5_00052.1_g00016.1, Sme2.5_00058.1_g00012.1, Sme2.5_00062.1_g00006.1, Sme2.5_00074.1_g00016.1, Sme2.5_00076.1_g00013.1, Sme2.5_00079.1_g00012.1, Sme2.5_00081.1_g00016.1, Sme2.5_00096.1_g00001.1, Sme2.5_00097.1_g00007.1, Sme2.5_00113.1_g00012.1, Sme2.5_00121.1_g00003.1, Sme2.5_00128.1_g00015.1, Sme2.5_00129.1_g00015.1, Sme2.5_00131.1_g00004.1, Sme2.5_00146.1_g00002.1, Sme2.5_00147.1_g00014.1,
Sme2.5_00152.1_g00008.1, Sme2.5_00155.1_g00012.1, Sme2.5_00156.1_g00003.1, Sme2.5_00166.1_g00014.1, Sme2.5_00171.1_g00004.1, Sme2.5_00176.1_g00009.1, Sme2.5_00179.1_g00007.1, Sme2.5_00195.1_g00009.1, Sme2.5_00196.1_g00012.1, Sme2.5_00200.1_g00004.1, Sme2.5_00201.1_g00012.1, Sme2.5_00201.1_g00016.1, Sme2.5_00205.1_g00013.1, Sme2.5_00211.1_g00015.1, Sme2.5_00212.1_g00007.1, Sme2.5_00226.1_g00009.1, Sme2.5_00233.1_g00012.1, Sme2.5_00248.1_g00009.1, Sme2.5_00272.1_g00014.1, Sme2.5_00286.1_g00003.1, Sme2.5_00298.1_g00014.1, Sme2.5_00298.1_g00015.1, Sme2.5_00305.1_g00001.1, Sme2.5_00306.1_g00007.1, Sme2.5_00308.1_g00004.1,
Sme2.5_00311.1_g00016.1, Sme2.5_00317.1_g00018.1, Sme2.5_00325.1_g00015.1, Sme2.5_00341.1_g00002.1, Sme2.5_00345.1_g00010.1, Sme2.5_00349.1_g00003.1, Sme2.5_00352.1_g00010.1, Sme2.5_00361.1_g00006.1, Sme2.5_00369.1_g00014.1, Sme2.5_00389.1_g00014.1, Sme2.5_00395.1_g00014.1, Sme2.5_00396.1_g00003.1, Sme2.5_00407.1_g00021.1, Sme2.5_00447.1_g00010.1, Sme2.5_00450.1_g00003.1, Sme2.5_00454.1_g00006.1, Sme2.5_00455.1_g00008.1, Sme2.5_00456.1_g00001.1, Sme2.5_00465.1_g00011.1, Sme2.5_00473.1_g00008.1, Sme2.5_00478.1_g00008.1, Sme2.5_00501.1_g00001.1, Sme2.5_00503.1_g00003.1, Sme2.5_00505.1_g00015.1, Sme2.5_00507.1_g00008.1,
Sme2.5_00509.1_g00005.1, Sme2.5_00513.1_g00008.1, Sme2.5_00539.1_g00008.1, Sme2.5_00543.1_g00004.1, Sme2.5_00560.1_g00002.1, Sme2.5_00568.1_g00004.1, Sme2.5_00601.1_g00013.1, Sme2.5_00616.1_g00013.1, Sme2.5_00617.1_g00013.1, Sme2.5_00620.1_g00007.1, Sme2.5_00626.1_g00002.1, Sme2.5_00626.1_g00003.1, Sme2.5_00628.1_g00004.1, Sme2.5_00630.1_g00001.1, Sme2.5_00632.1_g00002.1, Sme2.5_00646.1_g00017.1, Sme2.5_00650.1_g00008.1, Sme2.5_00653.1_g00001.1, Sme2.5_00664.1_g00024.1, Sme2.5_00670.1_g00001.1, Sme2.5_00704.1_g00010.1, Sme2.5_00704.1_g00013.1, Sme2.5_00719.1_g00009.1, Sme2.5_00742.1_g00008.1, Sme2.5_00744.1_g00007.1,
Sme2.5_00750.1_g00001.1, Sme2.5_00756.1_g00004.1, Sme2.5_00758.1_g00004.1, Sme2.5_00758.1_g00017.1, Sme2.5_00768.1_g00014.1, Sme2.5_00782.1_g00017.1, Sme2.5_00803.1_g00020.1, Sme2.5_00808.1_g00005.1, Sme2.5_00810.1_g00023.1, Sme2.5_00816.1_g00002.1, Sme2.5_00816.1_g00012.1, Sme2.5_00818.1_g00015.1, Sme2.5_00824.1_g00004.1, Sme2.5_00838.1_g00002.1, Sme2.5_00843.1_g00005.1, Sme2.5_00879.1_g00012.1, Sme2.5_00906.1_g00011.1, Sme2.5_00916.1_g00002.1, Sme2.5_00917.1_g00006.1, Sme2.5_00950.1_g00010.1, Sme2.5_00962.1_g00012.1, Sme2.5_00966.1_g00007.1, Sme2.5_00994.1_g00004.1, Sme2.5_01000.1_g00009.1, Sme2.5_01014.1_g00008.1,
Sme2.5_01027.1_g00010.1, Sme2.5_01075.1_g00003.1, Sme2.5_01075.1_g00006.1, Sme2.5_01078.1_g00009.1, Sme2.5_01113.1_g00007.1, Sme2.5_01113.1_g00015.1, Sme2.5_01141.1_g00001.1, Sme2.5_01150.1_g00010.1, Sme2.5_01164.1_g00004.1, Sme2.5_01181.1_g00007.1, Sme2.5_01184.1_g00005.1, Sme2.5_01187.1_g00010.1, Sme2.5_01196.1_g00011.1, Sme2.5_01216.1_g00011.1, Sme2.5_01225.1_g00005.1, Sme2.5_01225.1_g00006.1, Sme2.5_01232.1_g00012.1, Sme2.5_01232.1_g00013.1, Sme2.5_01235.1_g00006.1, Sme2.5_01253.1_g00014.1, Sme2.5_01256.1_g00009.1, Sme2.5_01278.1_g00001.1, Sme2.5_01285.1_g00002.1, Sme2.5_01285.1_g00015.1, Sme2.5_01286.1_g00010.1,
Sme2.5_01320.1_g00006.1, Sme2.5_01349.1_g00005.1, Sme2.5_01376.1_g00002.1, Sme2.5_01386.1_g00003.1, Sme2.5_01401.1_g00008.1, Sme2.5_01401.1_g00009.1, Sme2.5_01405.1_g00007.1, Sme2.5_01459.1_g00008.1, Sme2.5_01462.1_g00009.1, Sme2.5_01481.1_g00006.1, Sme2.5_01502.1_g00011.1, Sme2.5_01531.1_g00010.1, Sme2.5_01557.1_g00010.1, Sme2.5_01573.1_g00010.1, Sme2.5_01578.1_g00001.1, Sme2.5_01599.1_g00008.1, Sme2.5_01607.1_g00014.1, Sme2.5_01614.1_g00009.1, Sme2.5_01622.1_g00011.1, Sme2.5_01628.1_g00014.1, Sme2.5_01645.1_g00005.1, Sme2.5_01661.1_g00008.1, Sme2.5_01664.1_g00001.1, Sme2.5_01664.1_g00004.1, Sme2.5_01684.1_g00008.1,
Sme2.5_01684.1_g00009.1, Sme2.5_01689.1_g00006.1, Sme2.5_01701.1_g00009.1, Sme2.5_01702.1_g00002.1, Sme2.5_01706.1_g00003.1, Sme2.5_01710.1_g00007.1, Sme2.5_01710.1_g00008.1, Sme2.5_01720.1_g00002.1, Sme2.5_01723.1_g00002.1, Sme2.5_01724.1_g00010.1, Sme2.5_01724.1_g00017.1, Sme2.5_01731.1_g00005.1, Sme2.5_01745.1_g00008.1, Sme2.5_01760.1_g00004.1, Sme2.5_01773.1_g00013.1, Sme2.5_01810.1_g00007.1, Sme2.5_01810.1_g00008.1, Sme2.5_01822.1_g00002.1, Sme2.5_01835.1_g00011.1, Sme2.5_01836.1_g00003.1, Sme2.5_01847.1_g00005.1, Sme2.5_01848.1_g00011.1, Sme2.5_01872.1_g00001.1, Sme2.5_01874.1_g00005.1, Sme2.5_01883.1_g00002.1,
Sme2.5_01893.1_g00005.1, Sme2.5_01902.1_g00006.1, Sme2.5_01930.1_g00003.1, Sme2.5_01956.1_g00012.1, Sme2.5_01976.1_g00006.1, Sme2.5_01982.1_g00002.1, Sme2.5_01982.1_g00005.1, Sme2.5_02059.1_g00007.1, Sme2.5_02074.1_g00014.1, Sme2.5_02085.1_g00010.1, Sme2.5_02111.1_g00004.1, Sme2.5_02127.1_g00001.1, Sme2.5_02156.1_g00007.1, Sme2.5_02161.1_g00003.1, Sme2.5_02172.1_g00008.1, Sme2.5_02201.1_g00008.1, Sme2.5_02216.1_g00001.1, Sme2.5_02216.1_g00005.1, Sme2.5_02218.1_g00007.1, Sme2.5_02230.1_g00011.1, Sme2.5_02262.1_g00002.1, Sme2.5_02268.1_g00001.1, Sme2.5_02291.1_g00002.1, Sme2.5_02293.1_g00004.1, Sme2.5_02317.1_g00005.1,
Sme2.5_02328.1_g00004.1, Sme2.5_02345.1_g00005.1, Sme2.5_02348.1_g00005.1, Sme2.5_02366.1_g00002.1, Sme2.5_02368.1_g00005.1, Sme2.5_02386.1_g00004.1, Sme2.5_02389.1_g00010.1, Sme2.5_02413.1_g00004.1, Sme2.5_02472.1_g00006.1, Sme2.5_02473.1_g00004.1, Sme2.5_02514.1_g00002.1, Sme2.5_02527.1_g00002.1, Sme2.5_02562.1_g00001.1, Sme2.5_02565.1_g00001.1, Sme2.5_02581.1_g00005.1, Sme2.5_02618.1_g00006.1, Sme2.5_02622.1_g00011.1, Sme2.5_02634.1_g00007.1, Sme2.5_02634.1_g00008.1, Sme2.5_02655.1_g00001.1, Sme2.5_02681.1_g00006.1, Sme2.5_02714.1_g00009.1, Sme2.5_02758.1_g00008.1, Sme2.5_02806.1_g00003.1, Sme2.5_02824.1_g00001.1,
Sme2.5_02830.1_g00001.1, Sme2.5_02831.1_g00005.1, Sme2.5_02844.1_g00002.1, Sme2.5_02846.1_g00004.1, Sme2.5_02885.1_g00006.1, Sme2.5_02887.1_g00004.1, Sme2.5_02889.1_g00010.1, Sme2.5_02890.1_g00005.1, Sme2.5_02900.1_g00002.1, Sme2.5_02925.1_g00003.1, Sme2.5_02929.1_g00006.1, Sme2.5_02962.1_g00006.1, Sme2.5_03092.1_g00004.1, Sme2.5_03097.1_g00003.1, Sme2.5_03121.1_g00008.1, Sme2.5_03128.1_g00003.1, Sme2.5_03161.1_g00009.1, Sme2.5_03180.1_g00007.1, Sme2.5_03187.1_g00005.1, Sme2.5_03223.1_g00002.1, Sme2.5_03279.1_g00002.1, Sme2.5_03296.1_g00001.1, Sme2.5_03301.1_g00006.1, Sme2.5_03319.1_g00007.1, Sme2.5_03347.1_g00006.1,
Sme2.5_03356.1_g00005.1, Sme2.5_03385.1_g00003.1, Sme2.5_03397.1_g00001.1, Sme2.5_03436.1_g00008.1, Sme2.5_03438.1_g00004.1, Sme2.5_03474.1_g00003.1, Sme2.5_03493.1_g00001.1, Sme2.5_03505.1_g00002.1, Sme2.5_03539.1_g00003.1, Sme2.5_03541.1_g00002.1, Sme2.5_03546.1_g00005.1, Sme2.5_03559.1_g00001.1, Sme2.5_03572.1_g00005.1, Sme2.5_03575.1_g00003.1, Sme2.5_03601.1_g00004.1, Sme2.5_03614.1_g00006.1, Sme2.5_03615.1_g00002.1, Sme2.5_03653.1_g00003.1, Sme2.5_03670.1_g00007.1, Sme2.5_03682.1_g00006.1, Sme2.5_03687.1_g00002.1, Sme2.5_03694.1_g00001.1, Sme2.5_03698.1_g00002.1, Sme2.5_03706.1_g00007.1, Sme2.5_03717.1_g00002.1,
Sme2.5_03745.1_g00004.1, Sme2.5_03754.1_g00004.1, Sme2.5_03771.1_g00007.1, Sme2.5_03785.1_g00003.1, Sme2.5_03824.1_g00002.1, Sme2.5_03835.1_g00005.1, Sme2.5_03860.1_g00005.1, Sme2.5_03864.1_g00003.1, Sme2.5_03872.1_g00003.1, Sme2.5_03892.1_g00005.1, Sme2.5_03970.1_g00004.1, Sme2.5_03984.1_g00005.1, Sme2.5_03998.1_g00006.1, Sme2.5_04007.1_g00015.1, Sme2.5_04008.1_g00004.1, Sme2.5_04011.1_g00004.1, Sme2.5_04024.1_g00004.1, Sme2.5_04040.1_g00001.1, Sme2.5_04068.1_g00002.1, Sme2.5_04093.1_g00001.1, Sme2.5_04096.1_g00001.1, Sme2.5_04106.1_g00006.1, Sme2.5_04106.1_g00007.1, Sme2.5_04115.1_g00003.1, Sme2.5_04156.1_g00003.1,
Sme2.5_04158.1_g00008.1, Sme2.5_04158.1_g00009.1, Sme2.5_04232.1_g00006.1, Sme2.5_04249.1_g00005.1, Sme2.5_04252.1_g00001.1, Sme2.5_04285.1_g00005.1, Sme2.5_04327.1_g00001.1, Sme2.5_04338.1_g00004.1, Sme2.5_04368.1_g00004.1, Sme2.5_04375.1_g00013.1, Sme2.5_04379.1_g00006.1, Sme2.5_04380.1_g00005.1, Sme2.5_04447.1_g00005.1, Sme2.5_04493.1_g00001.1, Sme2.5_04513.1_g00005.1, Sme2.5_04541.1_g00005.1, Sme2.5_04556.1_g00005.1, Sme2.5_04593.1_g00006.1, Sme2.5_04606.1_g00005.1, Sme2.5_04646.1_g00003.1, Sme2.5_04660.1_g00001.1, Sme2.5_04722.1_g00003.1, Sme2.5_04826.1_g00008.1, Sme2.5_04844.1_g00002.1, Sme2.5_04854.1_g00006.1,
Sme2.5_04927.1_g00004.1, Sme2.5_04938.1_g00004.1, Sme2.5_04947.1_g00001.1, Sme2.5_04947.1_g00002.1, Sme2.5_05015.1_g00005.1, Sme2.5_05022.1_g00002.1, Sme2.5_05079.1_g00002.1, Sme2.5_05081.1_g00004.1, Sme2.5_05118.1_g00001.1, Sme2.5_05205.1_g00003.1, Sme2.5_05262.1_g00006.1, Sme2.5_05272.1_g00006.1, Sme2.5_05311.1_g00006.1, Sme2.5_05357.1_g00009.1, Sme2.5_05394.1_g00005.1, Sme2.5_05397.1_g00001.1, Sme2.5_05438.1_g00004.1, Sme2.5_05637.1_g00001.1, Sme2.5_05657.1_g00005.1, Sme2.5_05685.1_g00008.1, Sme2.5_05745.1_g00005.1, Sme2.5_05749.1_g00001.1, Sme2.5_05759.1_g00002.1, Sme2.5_05812.1_g00002.1, Sme2.5_05813.1_g00001.1,
Sme2.5_05824.1_g00003.1, Sme2.5_05824.1_g00004.1, Sme2.5_05836.1_g00002.1, Sme2.5_05842.1_g00004.1, Sme2.5_05889.1_g00004.1, Sme2.5_05892.1_g00003.1, Sme2.5_05916.1_g00002.1, Sme2.5_05929.1_g00001.1, Sme2.5_05946.1_g00005.1, Sme2.5_05995.1_g00003.1, Sme2.5_06039.1_g00004.1, Sme2.5_06057.1_g00002.1, Sme2.5_06063.1_g00004.1, Sme2.5_06083.1_g00005.1, Sme2.5_06084.1_g00005.1, Sme2.5_06142.1_g00001.1, Sme2.5_06197.1_g00003.1, Sme2.5_06244.1_g00003.1, Sme2.5_06244.1_g00004.1, Sme2.5_06247.1_g00002.1, Sme2.5_06256.1_g00003.1, Sme2.5_06282.1_g00004.1, Sme2.5_06447.1_g00001.1, Sme2.5_06483.1_g00001.1, Sme2.5_06526.1_g00001.1,
Sme2.5_06633.1_g00004.1, Sme2.5_06688.1_g00004.1, Sme2.5_06710.1_g00003.1, Sme2.5_06736.1_g00002.1, Sme2.5_06750.1_g00004.1, Sme2.5_06829.1_g00002.1, Sme2.5_06897.1_g00003.1, Sme2.5_06900.1_g00002.1, Sme2.5_06963.1_g00001.1, Sme2.5_06963.1_g00002.1, Sme2.5_06986.1_g00002.1, Sme2.5_06987.1_g00004.1, Sme2.5_07016.1_g00003.1, Sme2.5_07058.1_g00003.1, Sme2.5_07072.1_g00003.1, Sme2.5_07313.1_g00003.1, Sme2.5_07397.1_g00003.1, Sme2.5_07400.1_g00003.1, Sme2.5_07437.1_g00002.1, Sme2.5_07446.1_g00003.1, Sme2.5_07514.1_g00002.1, Sme2.5_07611.1_g00003.1, Sme2.5_07677.1_g00003.1, Sme2.5_07724.1_g00001.1, Sme2.5_07879.1_g00003.1,
Sme2.5_08015.1_g00005.1, Sme2.5_08141.1_g00005.1, Sme2.5_08173.1_g00001.1, Sme2.5_08191.1_g00001.1, Sme2.5_08193.1_g00004.1, Sme2.5_08221.1_g00003.1, Sme2.5_08226.1_g00002.1, Sme2.5_08253.1_g00005.1, Sme2.5_08303.1_g00004.1, Sme2.5_08341.1_g00002.1, Sme2.5_08385.1_g00001.1, Sme2.5_08394.1_g00002.1, Sme2.5_08405.1_g00001.1, Sme2.5_08489.1_g00004.1, Sme2.5_08612.1_g00001.1, Sme2.5_08654.1_g00003.1, Sme2.5_08657.1_g00003.1, Sme2.5_08721.1_g00002.1, Sme2.5_08758.1_g00002.1, Sme2.5_08771.1_g00003.1, Sme2.5_08798.1_g00004.1, Sme2.5_08798.1_g00005.1, Sme2.5_08814.1_g00002.1, Sme2.5_08843.1_g00002.1, Sme2.5_08865.1_g00003.1,
Sme2.5_08885.1_g00001.1, Sme2.5_08909.1_g00001.1, Sme2.5_09092.1_g00002.1, Sme2.5_09238.1_g00002.1, Sme2.5_09293.1_g00001.1, Sme2.5_09294.1_g00002.1, Sme2.5_09303.1_g00001.1, Sme2.5_09353.1_g00002.1, Sme2.5_09375.1_g00002.1, Sme2.5_09382.1_g00001.1, Sme2.5_09492.1_g00002.1, Sme2.5_09494.1_g00004.1, Sme2.5_09702.1_g00002.1, Sme2.5_09732.1_g00001.1, Sme2.5_09743.1_g00002.1, Sme2.5_09755.1_g00001.1, Sme2.5_09783.1_g00001.1, Sme2.5_09809.1_g00001.1, Sme2.5_09886.1_g00001.1, Sme2.5_09917.1_g00002.1, Sme2.5_10093.1_g00002.1, Sme2.5_10117.1_g00001.1, Sme2.5_10154.1_g00004.1, Sme2.5_10175.1_g00003.1, Sme2.5_10203.1_g00001.1,
Sme2.5_10272.1_g00001.1, Sme2.5_10276.1_g00001.1, Sme2.5_10309.1_g00003.1, Sme2.5_10343.1_g00003.1, Sme2.5_10364.1_g00005.1, Sme2.5_10498.1_g00003.1, Sme2.5_10506.1_g00002.1, Sme2.5_10522.1_g00002.1, Sme2.5_10557.1_g00002.1, Sme2.5_10634.1_g00002.1, Sme2.5_10637.1_g00002.1, Sme2.5_10794.1_g00001.1, Sme2.5_10834.1_g00002.1, Sme2.5_10905.1_g00003.1, Sme2.5_10950.1_g00002.1, Sme2.5_11100.1_g00002.1, Sme2.5_11379.1_g00002.1, Sme2.5_11513.1_g00002.1, Sme2.5_11709.1_g00004.1, Sme2.5_11755.1_g00002.1, Sme2.5_11902.1_g00004.1, Sme2.5_11927.1_g00001.1, Sme2.5_11954.1_g00002.1, Sme2.5_12029.1_g00004.1, Sme2.5_12033.1_g00001.1,
Sme2.5_12074.1_g00001.1, Sme2.5_12092.1_g00002.1, Sme2.5_12182.1_g00002.1, Sme2.5_12192.1_g00002.1, Sme2.5_12228.1_g00002.1, Sme2.5_12263.1_g00002.1, Sme2.5_12267.1_g00003.1, Sme2.5_12303.1_g00002.1, Sme2.5_12306.1_g00002.1, Sme2.5_12348.1_g00001.1, Sme2.5_12394.1_g00001.1, Sme2.5_12399.1_g00001.1, Sme2.5_12418.1_g00001.1, Sme2.5_12457.1_g00003.1, Sme2.5_12525.1_g00002.1, Sme2.5_12550.1_g00001.1, Sme2.5_12589.1_g00002.1, Sme2.5_12686.1_g00005.1, Sme2.5_12774.1_g00004.1, Sme2.5_13003.1_g00001.1, Sme2.5_13158.1_g00002.1, Sme2.5_13535.1_g00001.1, Sme2.5_13535.1_g00002.1, Sme2.5_13587.1_g00001.1, Sme2.5_13610.1_g00002.1,
Sme2.5_13635.1_g00001.1, Sme2.5_13685.1_g00001.1, Sme2.5_13756.1_g00002.1, Sme2.5_13825.1_g00001.1, Sme2.5_13905.1_g00001.1, Sme2.5_13976.1_g00001.1, Sme2.5_14011.1_g00001.1, Sme2.5_14175.1_g00001.1, Sme2.5_14352.1_g00001.1, Sme2.5_14402.1_g00001.1, Sme2.5_14497.1_g00001.1, Sme2.5_14582.1_g00001.1, Sme2.5_14637.1_g00001.1, Sme2.5_14672.1_g00001.1, Sme2.5_14991.1_g00001.1, Sme2.5_14991.1_g00002.1, Sme2.5_15013.1_g00002.1, Sme2.5_15119.1_g00001.1, Sme2.5_15162.1_g00001.1, Sme2.5_15211.1_g00002.1, Sme2.5_15394.1_g00001.1, Sme2.5_15402.1_g00001.1, Sme2.5_15649.1_g00002.1, Sme2.5_15685.1_g00004.1, Sme2.5_15795.1_g00002.1,
Sme2.5_15887.1_g00001.1, Sme2.5_15899.1_g00001.1, Sme2.5_16168.1_g00001.1, Sme2.5_16251.1_g00001.1, Sme2.5_16436.1_g00001.1, Sme2.5_16467.1_g00002.1, Sme2.5_16585.1_g00001.1, Sme2.5_16724.1_g00002.1, Sme2.5_16727.1_g00001.1, Sme2.5_16867.1_g00001.1, Sme2.5_16889.1_g00001.1, Sme2.5_16897.1_g00001.1, Sme2.5_17015.1_g00001.1, Sme2.5_17313.1_g00001.1, Sme2.5_17471.1_g00001.1, Sme2.5_17524.1_g00001.1, Sme2.5_17545.1_g00001.1, Sme2.5_17655.1_g00002.1, Sme2.5_17724.1_g00001.1, Sme2.5_18256.1_g00001.1, Sme2.5_18451.1_g00002.1, Sme2.5_18635.1_g00001.1, Sme2.5_18678.1_g00001.1, Sme2.5_18703.1_g00001.1, Sme2.5_18730.1_g00001.1,
Sme2.5_18878.1_g00001.1, Sme2.5_18884.1_g00001.1, Sme2.5_18957.1_g00001.1, Sme2.5_19050.1_g00001.1, Sme2.5_19156.1_g00001.1, Sme2.5_19268.1_g00001.1, Sme2.5_19284.1_g00002.1, Sme2.5_19400.1_g00001.1, Sme2.5_19648.1_g00001.1, Sme2.5_19713.1_g00001.1, Sme2.5_19952.1_g00001.1, Sme2.5_20372.1_g00001.1, Sme2.5_20429.1_g00001.1, Sme2.5_20837.1_g00001.1, Sme2.5_21388.1_g00001.1, Sme2.5_21480.1_g00002.1, Sme2.5_21748.1_g00002.1, Sme2.5_22345.1_g00001.1, Sme2.5_22685.1_g00001.1, Sme2.5_22816.1_g00001.1, Sme2.5_23009.1_g00001.1, Sme2.5_23197.1_g00001.1, Sme2.5_23355.1_g00001.1, Sme2.5_23548.1_g00001.1, Sme2.5_23619.1_g00001.1,
Sme2.5_24518.1_g00001.1, Sme2.5_24788.1_g00001.1, Sme2.5_24964.1_g00002.1, Sme2.5_25001.1_g00001.1, Sme2.5_25025.1_g00001.1, Sme2.5_25728.1_g00002.1, Sme2.5_25873.1_g00001.1, Sme2.5_26137.1_g00001.1, Sme2.5_26332.1_g00001.1, Sme2.5_28065.1_g00001.1, Sme2.5_28152.1_g00001.1, Sme2.5_28795.1_g00001.1, Sme2.5_30705.1_g00001.1, Sme2.5_31405.1_g00001.1, Sme2.5_32304.1_g00001.1, Sme2.5_32551.1_g00001.1, Sme2.5_33859.1_g00001.1

Regulon: Sme2.5_10927.1_g00004.1 targets
